Galactose metabolism in Ichthyenterobacterium magnum

Class: Carbohydrate metabolism. Proteins placed by automatic annotation (unreviewed entries).

Member: UDP-glucose 4-epimerase (EC 5.1.3.2). Genes: BXY80_2343 (A0A420DFQ7)
  UDP-alpha-D-glucose = UDP-alpha-D-galactose [RHEA:22168]
